Pathway: O-Antigen repeat unit biosynthesis - Pirellula sp. SH-Sr6A
KEGG pathway pir00542
Organism: Pirellula sp. SH-Sr6A (Prokaryotes > Bacteria > Planctomycetota > Pirellula)
Genes are placed on KEGG's reference pathway by orthology. The organism may not use every step.
Class: Metabolism > Glycan biosynthesis and metabolism

O-antigen is a repetitive glycan polymer synthesized as the most variable part in the lipopolysaccharide (LPS) biosynthesis (map00541). Structural diversity of O-antigen repeat units results from genetic diversity as summarized here for completely sequenced Escherichia coli genomes, many of which are for pathogenic strains.

Genes
tagO_1 (VN12_03690): putative undecaprenyl-phosphate N-acetylglucosaminyl 1-phosphate transferase [K02851; EC 2.7.8.33, 2.7.8.35]
tagO_2 (VN12_13315): putative undecaprenyl-phosphate N-acetylglucosaminyl 1-phosphate transferase [K02851; EC 2.7.8.33, 2.7.8.35]
